Organism: Papilio xuthus. Proteins placed by automatic annotation (unreviewed entries).

Sub-pathway: (S)-dihydroorotate from bicarbonate
Step 2 of 3: aspartate carbamoyltransferase (EC 2.1.3.2); carbamoyl-phosphate synthase (glutamine-hydrolyzing) (EC 6.3.5.5); dihydroorotase (EC 3.5.2.3); carbamoyl-phosphate synthase (ammonia) (EC 6.3.4.16); glutaminase (EC 3.5.1.2). Genes: RR46_14948 (A0A194PFG8)
  carbamoyl phosphate + L-aspartate = N-carbamoyl-L-aspartate + phosphate + H(+) [RHEA:20013]
  hydrogencarbonate + L-glutamine + 2 ATP + H2O = carbamoyl phosphate + L-glutamate + 2 ADP + phosphate + 2 H(+) [RHEA:18633]
  (S)-dihydroorotate + H2O = N-carbamoyl-L-aspartate + H(+) [RHEA:24296]
  hydrogencarbonate + NH4(+) + 2 ATP = carbamoyl phosphate + 2 ADP + phosphate + 2 H(+) [RHEA:18029]
  L-glutamine + H2O = L-glutamate + NH4(+) [RHEA:15889]

Sub-pathway: orotate from (S)-dihydroorotate (quinone route)
Step 1 of 1: dihydroorotate dehydrogenase (quinone) (EC 1.3.5.2). Genes: RR46_01557 (A0A0N0P9Y3)
  (S)-dihydroorotate + a quinone = orotate + a quinol [RHEA:30187]

Not placed at a step:
Member: dihydropyrimidine dehydrogenase (NADP(+)) (EC 1.3.1.2). Genes: RR46_14312 (A0A194PI46)
  5,6-dihydrouracil + NADP(+) = uracil + NADPH + H(+) [RHEA:18093]
Other members. Genes: I4DK89, I4DLE1, RR46_06196 (A0A194QBV5), RR46_09854 (A0A194QGS7)

Pathway: UMP biosynthesis via de novo pathway (pyrimidine metabolism) in Papilio xuthus.
